Gut microbiome atlas model msp_1172: Nicotinate and nicotinamide metabolism
Organism: unclassified Christensenellaceae-Catabacteriaceae (metagenomic species pangenome msp_1172)
9 reactions.
The model file names no subsystems; reactions are grouped by the subsystem or pathway that their identifiers have in BiGG, VMH, KEGG or MetaCyc, so a group may be only a fragment of its pathway.

1. NAD+ phosphohydrolase, EC 3.6.1.22, 3.6.1.9
   H2O + NAD -> AMP + Nicotinamide ribonucleotide  (cytosol)

2. ATP:nicotinamide-nucleotide adenylyltransferase, EC 2.7.7.1, 2.7.7.18
   ATP + Nicotinamide ribonucleotide <-> NAD + PPi  (cytosol)

3. Nicotinamide-D-ribonucleotide amidohydrolase, EC 3.5.1.42
   H2O + Nicotinamide ribonucleotide -> NH3 + Nicotinate ribonucleotide  (cytosol)

4. Nicotinate D-ribonucleotide:pyrophosphate phosphoribosyltransferase, EC 2.4.2.11
   PPi + Nicotinate ribonucleotide <-> H+ + PRPP + Niacin  (cytosol)

5. ATP:nicotinamide-nucleotide adenylyltransferase, EC 2.7.7.1, 2.7.7.18
   ATP + Nicotinate ribonucleotide <-> PPi + Deamido-NAD  (cytosol)

6. Deamido-NAD+:L-glutamine amido-ligase (AMP-forming), EC 6.3.5.1
   H2O + ATP + L-Glutamine + Deamido-NAD -> NAD + PPi + AMP + L-Glutamate  (cytosol)

7. Deamino-NAD+ nucleotidohydrolase, EC 3.6.1.9, 3.6.1.22
   H2O + Deamido-NAD -> AMP + Nicotinate ribonucleotide  (cytosol)

8. Nicotinate D-ribonucleotide phosphohydrolase, EC 3.1.3.5
   H2O + Nicotinate ribonucleotide -> Phosphate + H+ + Nicotinate D-ribonucleoside  (cytosol)

9. Nicotinamide ribonucleotide phosphohydrolase, EC 3.1.3.5
   H2O + Nicotinamide ribonucleotide -> Phosphate + H+ + N-Ribosylnicotinamide  (cytosol)